Glycolysis / Gluconeogenesis - Populus alba (white poplar)
KEGG pathway palz00010
Organism: Populus alba (white poplar) (Eukaryotes > Plants > Eudicots > Willow family)
Genes are placed on KEGG's reference pathway by orthology. The organism may not use every step.
Class: Metabolism > Carbohydrate metabolism

Glycolysis is the process of converting glucose into pyruvate and generating small amounts of ATP (energy) and NADH (reducing power). It is a central pathway that produces important precursor metabolites: six-carbon compounds of glucose-6P and fructose-6P and three-carbon compounds of glycerone-P, glyceraldehyde-3P, glycerate-3P, phosphoenolpyruvate, and pyruvate. Acetyl-CoA, another important precursor metabolite, is produced by oxidative decarboxylation of pyruvate. When the enzyme genes of this pathway are examined in completely sequenced genomes, the reaction steps of three-carbon compounds from glycerone-P to pyruvate form a conserved core module, which is found in almost all organisms and which sometimes contains operon structures in bacterial genomes. Gluconeogenesis is a synthesis pathway of glucose from noncarbohydrate precursors. It is essentially a reversal of glycolysis with minor variations of alternative paths.

Glycolysis (Embden-Meyerhof pathway), glucose => pyruvate (module M00001, complete in this genome)
Step 1: alpha-D-Glucose => alpha-D-Glucose 6-phosphate. ATP + alpha-D-Glucose <=> ADP + alpha-D-Glucose 6-phosphate (R01786, EC 2.7.1.1). Catalysed by hexokinase: 118063174, 118042602, 118032967, 118035163, 118051596, 118062037.
Step 2: alpha-D-Glucose 6-phosphate <=> D-Fructose 6-phosphate (R13199, EC 5.3.1.9). Catalysed by glucose-6-phosphate isomerase: 118031567, 118039944.
Step 3: D-Fructose 6-phosphate => D-Fructose 1,6-bisphosphate. ATP + D-Fructose 6-phosphate <=> ADP + D-Fructose 1,6-bisphosphate (R00756, EC 2.7.1.11). Catalysed by 6-phosphofructokinase 1: 118063171, 118030646, 118054168, 118036616, 118048014, 118049116.
Step 4: D-Fructose 1,6-bisphosphate <=> Glycerone phosphate + D-Glyceraldehyde 3-phosphate (R01068, EC 4.1.2.13). Catalysed by fructose-bisphosphate aldolase, class I: 118063117, 118057892, 118037650, 118058968, 118049051, 118039694, 118039882, 118050602, 118029467, 118051590.
Step 5: Glycerone phosphate <=> D-Glyceraldehyde 3-phosphate. D-Glyceraldehyde 3-phosphate <=> Glycerone phosphate (R01015, EC 5.3.1.1). Catalysed by triosephosphate isomerase (TIM): 118052289, 118053720, 118058775, 118059717, 118028015, 118040503.
Step 6: D-Glyceraldehyde 3-phosphate <=> 3-Phospho-D-glyceroyl phosphate. D-Glyceraldehyde 3-phosphate + Orthophosphate + NAD+ <=> 3-Phospho-D-glyceroyl phosphate + NADH + H+ (R01061, EC 1.2.1.12). Catalysed by glyceraldehyde 3-phosphate dehydrogenase (phosphorylating): 118042841, 118043079, 118053494, 118044736, 118055744, 118057607, 118048822.
Step 7: 3-Phospho-D-glyceroyl phosphate <=> 3-Phospho-D-glycerate. ATP + 3-Phospho-D-glycerate <=> ADP + 3-Phospho-D-glyceroyl phosphate (R01512, EC 2.7.2.3). Catalysed by phosphoglycerate kinase: 118043073, 118043074, 118055740, 118055741, 118045925.
Step 8: 3-Phospho-D-glycerate <=> 2-Phospho-D-glycerate. 2-Phospho-D-glycerate <=> 3-Phospho-D-glycerate (R01518, EC 5.4.2.11, 5.4.2.12). Catalysed by 2,3-bisphosphoglycerate-dependent phosphoglycerate mutase: 118030446, 118032600, 118049155; 2,3-bisphosphoglycerate-independent phosphoglycerate mutase: 118047221, 118048237; 2,3-bisphosphoglycerate-dependent phosphoglycerate mutase: 118047883.
Step 9: 2-Phospho-D-glycerate <=> Phosphoenolpyruvate. 2-Phospho-D-glycerate <=> Phosphoenolpyruvate + H2O (R00658, EC 4.2.1.11). Catalysed by enolase 1/2/3: 118030200, 118056356, 118035243, 118048201.
Step 10: Phosphoenolpyruvate => Pyruvate. ATP + Pyruvate <=> ADP + Phosphoenolpyruvate (R00200, EC 2.7.1.40). Catalysed by pyruvate kinase: 118030498, 118051762, 118032735, 118044385, 118033422, 118045126, 118056635, 118056718, 118036397, 118048195, 118059071, 118059864, 118060219, 118039292, 118061512, 118062586.

Gluconeogenesis, oxaloacetate => fructose-6P (module M00003, complete in this genome)
Step 1: Oxaloacetate => Phosphoenolpyruvate. ATP + Oxaloacetate <=> ADP + Phosphoenolpyruvate + CO2 (R00341, EC 4.1.1.49). Catalysed by phosphoenolpyruvate carboxykinase (ATP): 118063162, 118031532.
Step 2: Phosphoenolpyruvate <=> 2-Phospho-D-glycerate. Reaction R00658 (118030200, 118056356, 118035243, 118048201), as in step 9 of module M00001.
Step 3: 2-Phospho-D-glycerate <=> 3-Phospho-D-glycerate. Reaction R01518 (118030446, 118032600, 118049155, 118047221, 118048237, 118047883), as in step 8 of module M00001.
Step 4: 3-Phospho-D-glycerate <=> 3-Phospho-D-glyceroyl phosphate. Reaction R01512 (118043073, 118043074, 118055740, 118055741, 118045925), as in step 7 of module M00001.
Step 5: 3-Phospho-D-glyceroyl phosphate <=> D-Glyceraldehyde 3-phosphate. Reaction R01061 (118042841, 118043079, 118053494, 118044736, 118055744, 118057607, 118048822), as in step 6 of module M00001.
Step 6: D-Glyceraldehyde 3-phosphate <=> Glycerone phosphate. Reaction R01015 (118052289, 118053720, 118058775, 118059717, 118028015, 118040503), as in step 5 of module M00001.
Step 7: Glycerone phosphate + D-Glyceraldehyde 3-phosphate <=> D-Fructose 1,6-bisphosphate. Reaction R01068 (118063117, 118057892, 118037650, 118058968, 118049051, 118039694, 118039882, 118050602, 118029467, 118051590), as in step 4 of module M00001.
Step 8: D-Fructose 1,6-bisphosphate => D-Fructose 6-phosphate. D-Fructose 1,6-bisphosphate + H2O <=> D-Fructose 6-phosphate + Orthophosphate (R00762, EC 3.1.3.11). Catalysed by fructose-1,6-bisphosphatase I: 118041449, 118036145, 118037544, 118037545, 118062250.

Pyruvate oxidation, pyruvate => acetyl-CoA (module M00307, complete in this genome)
Step 1: Pyruvate + Thiamin diphosphate => 2-(alpha-Hydroxyethyl)thiamine diphosphate. Pyruvate + Thiamin diphosphate <=> 2-(alpha-Hydroxyethyl)thiamine diphosphate + CO2 (R00014, EC 1.2.4.1, 4.1.1.1). Catalysed by pyruvate dehydrogenase E1 component subunit alpha: 118063461, 118044808, 118058531; pyruvate dehydrogenase E1 component subunit beta: 118031877, 118043125, 118054457, 118050854; pyruvate decarboxylase: 118051901, 118054104, 118054106, 118054876, 118045836, 118037516, 118048424.
Step 2: 2-(alpha-Hydroxyethyl)thiamine diphosphate + Enzyme N6-(lipoyl)lysine <=> [Dihydrolipoyllysine-residue acetyltransferase] S-acetyldihydrolipoyllysine + Thiamin diphosphate (R03270, EC 1.2.4.1). Catalysed by pyruvate dehydrogenase E1 component subunit alpha: 118063461, 118044808, 118058531; pyruvate dehydrogenase E1 component subunit beta: 118031877, 118043125, 118054457, 118050854.
Step 3: [Dihydrolipoyllysine-residue acetyltransferase] S-acetyldihydrolipoyllysine <=> Acetyl-CoA + Enzyme N6-(dihydrolipoyl)lysine. Acetyl-CoA + Enzyme N6-(dihydrolipoyl)lysine <=> CoA + [Dihydrolipoyllysine-residue acetyltransferase] S-acetyldihydrolipoyllysine (R02569, EC 2.3.1.12). Catalysed by pyruvate dehydrogenase E2 component (dihydrolipoyllysine-residue acetyltransferase): 118030499, 118031028, 118056515, 118035521, 118047987, 118040934.
  Alternative to steps 1-3: Pyruvate => Acetyl-CoA. Pyruvate + CoA + NAD+ <=> Acetyl-CoA + CO2 + NADH + H+ (R00209, EC 1.2.1.104). Catalysed by pyruvate dehydrogenase E1 component subunit alpha: 118063461, 118044808, 118058531; pyruvate dehydrogenase E1 component subunit beta: 118031877, 118043125, 118054457, 118050854; dihydrolipoyl dehydrogenase: 118046482, 118062423, 118062478; pyruvate dehydrogenase E2 component (dihydrolipoyllysine-residue acetyltransferase): 118030499, 118031028, 118056515, 118035521, 118047987, 118040934.
Step 4: Enzyme N6-(dihydrolipoyl)lysine <=> Enzyme N6-(lipoyl)lysine. Enzyme N6-(dihydrolipoyl)lysine + NAD+ <=> Enzyme N6-(lipoyl)lysine + NADH + H+ (R07618, EC 1.8.1.4). Catalysed by dihydrolipoyl dehydrogenase: 118046482, 118062423, 118062478.

Further reactions
  alpha-D-Glucose <=> beta-D-Glucose (R01602, EC 5.1.3.3). Catalysed by aldose 1-epimerase: 118031860, 118031863, 118031864, 118044279, 118060595, 118028835, 118029173, 118029175, 118050853.
  beta-D-Glucose => beta-D-Glucose 6-phosphate. ATP + beta-D-Glucose <=> ADP + beta-D-Glucose 6-phosphate (R01600, EC 2.7.1.1). Catalysed by hexokinase: 118063174, 118042602, 118032967, 118035163, 118051596, 118062037.
  alpha-D-Glucose 6-phosphate <=> beta-D-Glucose 6-phosphate (R02739, EC 5.1.3.15, 5.3.1.9). Catalysed by glucose-6-phosphate 1-epimerase: 118063337, 118053963, 118054705, 118033823, 118057686, 118049054, 118050406, 118051593; glucose-6-phosphate isomerase: 118031567, 118039944.
  alpha-D-Glucose 6-phosphate <=> beta-D-Fructose 6-phosphate (R02740, EC 5.3.1.9). Catalysed by glucose-6-phosphate isomerase: 118031567, 118039944.
  D-Fructose 6-phosphate <=> D-Fructose 1,6-bisphosphate. Diphosphate + D-Fructose 6-phosphate <=> Orthophosphate + D-Fructose 1,6-bisphosphate (R00764, EC 2.7.1.90). Catalysed by diphosphate-dependent phosphofructokinase: 118042019, 118035088, 118058388, 118061873.
  D-Glyceraldehyde 3-phosphate => 3-Phospho-D-glycerate. D-Glyceraldehyde 3-phosphate + NADP+ + H2O <=> 3-Phospho-D-glycerate + NADPH + H+ (R01058, EC 1.2.1.9). Catalysed by glyceraldehyde-3-phosphate dehydrogenase (NADP+): 118043798, 118034345, 118051111.
  2,3-Bisphospho-D-glycerate => 2-Phospho-D-glycerate. 2,3-Bisphospho-D-glycerate + H2O <=> 2-Phospho-D-glycerate + Orthophosphate (R09532, EC 3.1.3.80). Catalysed by multiple inositol-polyphosphate phosphatase / 2,3-bisphosphoglycerate 3-phosphatase: 118055917.
  Pyruvate <=> Phosphoenolpyruvate. ATP + Pyruvate + Orthophosphate <=> AMP + Phosphoenolpyruvate + Diphosphate (R00206, EC 2.7.9.1). Catalysed by pyruvate, orthophosphate dikinase: 118034574.
  Acetate => Acetyl-CoA. ATP + Acetate + CoA <=> AMP + Diphosphate + Acetyl-CoA (R00235, EC 6.2.1.1). Catalysed by acetyl-CoA synthetase: 118041831; acetate/butyrate---CoA ligase: 118062484.
  2-(alpha-Hydroxyethyl)thiamine diphosphate => Acetaldehyde. Acetaldehyde + Thiamin diphosphate <=> 2-(alpha-Hydroxyethyl)thiamine diphosphate (R00755, EC 4.1.1.1). Catalysed by pyruvate decarboxylase: 118051901, 118054104, 118054106, 118054876, 118045836, 118037516, 118048424.
  Acetaldehyde <=> Acetate. Acetaldehyde + NAD+ + H2O <=> Acetate + NADH + H+ (R00710, EC 1.2.1.3). Catalysed by aldehyde dehydrogenase (NAD+): 118052017, 118063101, 118033016, 118054869, 118044512, 118044547, 118057029, 118029250, 118062439; aldehyde dehydrogenase family 7 member A1: 118034844, 118037985.
  (S)-Lactate <=> Pyruvate. (S)-Lactate + NAD+ <=> Pyruvate + NADH + H+ (R00703, EC 1.1.1.27). Catalysed by L-lactate dehydrogenase: 118036004, 118028596.
  Ethanol <=> Acetaldehyde. Ethanol + NADP+ <=> Acetaldehyde + NADPH + H+ (R00746, EC 1.1.1.2). Catalysed by alcohol dehydrogenase (NADP+): 118055012, 118044969, 118044972, 118046516, 118048482.
  Ethanol <=> Acetaldehyde. Ethanol + NAD+ <=> Acetaldehyde + NADH + H+ (R00754, EC 1.1.1.1). Catalysed by alcohol dehydrogenase: 118030236, 118042473, 118040860, 118040861; S-(hydroxymethyl)glutathione dehydrogenase / alcohol dehydrogenase: 118042113, 118027743, 118027745, 118039539, 118039540, 118039651, 118050020; alcohol dehydrogenase class-P: 118032318, 118032329, 118040307, 118040363, 118040364, 118029590.
  D-Glucose 1-phosphate <=> alpha-D-Glucose 6-phosphate (R00959, EC 5.4.2.2). Catalysed by phosphoglucomutase: 118056384, 118046408, 118060656, 118061175.

Compounds on the reference map, across all species
Pyruvate; Acetyl-CoA; D-Glucose; Acetate; Oxaloacetate; Thiamin diphosphate; Phosphoenolpyruvate; Acetaldehyde; D-Fructose 6-phosphate; D-Glucose 1-phosphate; Glycerone phosphate; D-Glyceraldehyde 3-phosphate; (S)-Lactate; 3-Phospho-D-glycerate; beta-D-Glucose; 3-Phospho-D-glyceroyl phosphate; alpha-D-Glucose; D-Fructose 1,6-bisphosphate; Ethanol; 2-Phospho-D-glycerate; alpha-D-Glucose 6-phosphate; 2,3-Bisphospho-D-glycerate; beta-D-Glucose 6-phosphate; Salicin; 2-(alpha-Hydroxyethyl)thiamine diphosphate; Arbutin; Arbutin 6-phosphate; Salicin 6-phosphate; Enzyme N6-(lipoyl)lysine; Enzyme N6-(dihydrolipoyl)lysine; [Dihydrolipoyllysine-residue acetyltransferase] S-acetyldihydrolipoyllysine

Modules complete in this genome
  Glycolysis, core module involving three-carbon compounds (M00002)
  Gluconeogenesis, oxaloacetate => fructose-6P (M00003)
  Glycolysis (Embden-Meyerhof pathway), glucose => pyruvate (M00001)
  Pyruvate oxidation, pyruvate => acetyl-CoA (M00307)

Related pathways
  Citrate cycle (TCA cycle); Pentose phosphate pathway; Starch and sucrose metabolism; Pyruvate metabolism; Propanoate metabolism; Carbon fixation by Calvin cycle
